Organism: Kangsaoukella pontilimi. Proteins placed by automatic annotation (unreviewed entries).

Member: 3-deoxy-8-phosphooctulonate synthase (EC 2.5.1.55). Genes: kdsA (GQ651_01235, A0A7C9J0Y8)
  D-arabinose 5-phosphate + phosphoenolpyruvate + H2O = 3-deoxy-alpha-D-manno-2-octulosonate-8-phosphate + phosphate [RHEA:14053]

Pathway: lipopolysaccharide biosynthesis (bacterial outer membrane biogenesis) in Kangsaoukella pontilimi.
